IMP biosynthesis via de novo pathway in Rhodovulum marinum

Class: Purine metabolism. Proteins placed by automatic annotation (unreviewed entries).

Sub-pathway: IMP from 5-formamido-1-(5-phospho-D-ribosyl)imidazole-4-carboxamide
Step 1 of 1: IMP cyclohydrolase (EC 3.5.4.10); phosphoribosylaminoimidazolecarboxamide formyltransferase (EC 2.1.2.3). Genes: purH (EV662_11040, A0A4V2SQT3)
  IMP + H2O = 5-formamido-1-(5-phospho-D-ribosyl)imidazole-4-carboxamide [RHEA:18445]
  (6R)-10-formyltetrahydrofolate + 5-amino-1-(5-phospho-beta-D-ribosyl)imidazole-4-carboxamide = 5-formamido-1-(5-phospho-D-ribosyl)imidazole-4-carboxamide + (6S)-5,6,7,8-tetrahydrofolate [RHEA:22192]

Sub-pathway: N(1)-(5-phospho-D-ribosyl)glycinamide from 5-phospho-alpha-D-ribose 1-diphosphate
Step 1 of 2: amidophosphoribosyltransferase (EC 2.4.2.14). Genes: purF (EV662_102282, A0A4R2Q3U6)
  5-phospho-beta-D-ribosylamine + L-glutamate + diphosphate = 5-phospho-alpha-D-ribose 1-diphosphate + L-glutamine + H2O [RHEA:14905]
Step 2 of 2: phosphoribosylamine--glycine ligase (EC 6.3.4.13). Genes: purD (EV662_102426, A0A4R2Q472)
  5-phospho-beta-D-ribosylamine + glycine + ATP = N(1)-(5-phospho-beta-D-ribosyl)glycinamide + ADP + phosphate + H(+) [RHEA:17453]

Sub-pathway: N(2)-formyl-N(1)-(5-phospho-D-ribosyl)glycinamide from N(1)-(5-phospho-D-ribosyl)glycinamide (10-formyl THF route)
Step 1 of 1: phosphoribosylglycinamide formyltransferase 1 (EC 2.1.2.2). Genes: purN (EV662_10251, A0A4R2Q2G7)
  N(1)-(5-phospho-beta-D-ribosyl)glycinamide + (6R)-10-formyltetrahydrofolate = N(2)-formyl-N(1)-(5-phospho-beta-D-ribosyl)glycinamide + (6S)-5,6,7,8-tetrahydrofolate + H(+) [RHEA:15053]

Sub-pathway: 5-amino-1-(5-phospho-D-ribosyl)imidazole from N(2)-formyl-N(1)-(5-phospho-D-ribosyl)glycinamide
Step 1 of 2: phosphoribosylformylglycinamidine synthase (EC 6.3.5.3). Genes: purS (EV662_10236, A0A4R2Q2S9), purL (EV662_10333, A0A4R2Q360)
  N(2)-formyl-N(1)-(5-phospho-beta-D-ribosyl)glycinamide + L-glutamine + ATP + H2O = 2-formamido-N(1)-(5-O-phospho-beta-D-ribosyl)acetamidine + L-glutamate + ADP + phosphate + H(+) [RHEA:17129]
Step 1 of 2: phosphoribosylformylglycinamidine synthase (EC 6.3.5.3); glutaminase (EC 3.5.1.2). Genes: purQ (EV662_10234, A0A4R2Q821)
  N(2)-formyl-N(1)-(5-phospho-beta-D-ribosyl)glycinamide + L-glutamine + ATP + H2O = 2-formamido-N(1)-(5-O-phospho-beta-D-ribosyl)acetamidine + L-glutamate + ADP + phosphate + H(+) [RHEA:17129]
  L-glutamine + H2O = L-glutamate + NH4(+) [RHEA:15889]
Step 2 of 2: phosphoribosylformylglycinamidine cyclo-ligase (EC 6.3.3.1). Genes: purM (EV662_10252, A0A4R2Q2G3)
  2-formamido-N(1)-(5-O-phospho-beta-D-ribosyl)acetamidine + ATP = 5-amino-1-(5-phospho-beta-D-ribosyl)imidazole + ADP + phosphate + H(+) [RHEA:23032]

Sub-pathway: 5-amino-1-(5-phospho-D-ribosyl)imidazole-4-carboxylate from 5-amino-1-(5-phospho-D-ribosyl)imidazole (N5-CAIR route)
Step 1 of 2: 5-(carboxyamino)imidazole ribonucleotide synthase (EC 6.3.4.18). Genes: purK (EV662_101294, A0A4R2Q5R2)
  5-amino-1-(5-phospho-beta-D-ribosyl)imidazole + hydrogencarbonate + ATP = 5-carboxyamino-1-(5-phospho-D-ribosyl)imidazole + ADP + phosphate + 2 H(+) [RHEA:19317]
Step 2 of 2: 5-(carboxyamino)imidazole ribonucleotide mutase (EC 5.4.99.18). Genes: purE (EV662_101293, A0A4R2Q5X2)
  5-carboxyamino-1-(5-phospho-D-ribosyl)imidazole + H(+) = 5-amino-1-(5-phospho-D-ribosyl)imidazole-4-carboxylate [RHEA:13193]

Sub-pathway: 5-amino-1-(5-phospho-D-ribosyl)imidazole-4-carboxamide from 5-amino-1-(5-phospho-D-ribosyl)imidazole-4-carboxylate
Step 1 of 2: phosphoribosylaminoimidazolesuccinocarboxamide synthase (EC 6.3.2.6). Genes: purC (EV662_10237, A0A4R2Q4Y8)
  5-amino-1-(5-phospho-D-ribosyl)imidazole-4-carboxylate + L-aspartate + ATP = (2S)-2-[5-amino-1-(5-phospho-beta-D-ribosyl)imidazole-4-carboxamido]succinate + ADP + phosphate + 2 H(+) [RHEA:22628]
Step 2 of 2: adenylosuccinate lyase (EC 4.3.2.2). Genes: EV662_103275 (A0A4R2Q1J5)
  (2S)-2-[5-amino-1-(5-phospho-beta-D-ribosyl)imidazole-4-carboxamido]succinate = 5-amino-1-(5-phospho-beta-D-ribosyl)imidazole-4-carboxamide + fumarate [RHEA:23920]
  N(6)-(1,2-dicarboxyethyl)-AMP = fumarate + AMP [RHEA:16853]

Sub-pathway: formate from 10-formyl-5,6,7,8-tetrahydrofolate
Step 1 of 1: formyltetrahydrofolate deformylase (EC 3.5.1.10). Genes: purU (EV662_10486, A0A4R2PZM2)
  (6R)-10-formyltetrahydrofolate + H2O = (6S)-5,6,7,8-tetrahydrofolate + formate + H(+) [RHEA:19833]
